Isoleucine, leucine, valine biosynthesis in Tenuifilum thalassicum 38H-str

Genome GCF_013265555.1 (Bacteroidota); 10 of 11 orthologous groups present.

- IlvA, Threonine deaminase (COG1171; EC 4.3.1.19): FHG85_RS10710 (WP_173075739.1, 321 aa)
  L-threonine = 2-oxobutanoate + NH4(+)
- IlvB, Acetolactate synthase large subunit (COG0028; EC 2.2.1.6): FHG85_RS03515 (WP_173073052.1, 581 aa)
  2 pyruvate + H(+) = (2S)-2-acetolactate + CO2
- IlvH, Acetolactate synthase small subunit (COG0440; EC 2.2.1.6): FHG85_RS03520 (WP_173073053.1, 189 aa)
  2 pyruvate + H(+) = (2S)-2-acetolactate + CO2
- IlvC, Ketol-acid reductoisomerase (COG0059; EC 1.1.1.86): FHG85_RS03525 (WP_173073056.1, 350 aa)
  (1) (2R)-2,3-dihydroxy-3-methylbutanoate + NADP(+) = (2S)-2-acetolactate + NADPH + H(+). (2) (2R,3R)-2,3-dihydroxy-3-methylpentanoate + NADP(+) = (S)-2-ethyl-2-hydroxy-3-oxobutanoate + NADPH + H(+)
- IlvD, Dihydroxyacid dehydratase (COG0129; EC 4.2.1.9): FHG85_RS03510 (WP_173073051.1, 609 aa)
  (2R)-2,3-dihydroxy-3-methylbutanoate = 3-methyl-2-oxobutanoate + H2O
- LeuA, Isopropylmalate synthase (COG0119; EC 2.3.3.13): FHG85_RS03530 (WP_173073058.1, 500 aa), FHG85_RS03545 (WP_246249264.1, 521 aa)
  3-methyl-2-oxobutanoate + acetyl-CoA + H2O = (2S)-2-isopropylmalate + CoA + H(+)
- LeuC, 3-isopropylmalate dehydratase large subunit (COG0065; EC 4.2.1.33): FHG85_RS03535 (WP_173073060.1, 467 aa)
  (2R,3S)-3-isopropylmalate = (2S)-2-isopropylmalate
- LeuD, 3-isopropylmalate dehydratase small subunit (COG0066; EC 4.2.1.33): FHG85_RS03540 (WP_173073062.1, 199 aa)
  (2R,3S)-3-isopropylmalate = (2S)-2-isopropylmalate
- IlvE, Branched-chain amino acid aminotransferase (COG0115; EC 2.6.1.42): FHG85_RS01710 (WP_173072550.1, 339 aa), FHG85_RS03455 (WP_173073032.1, 286 aa), FHG85_RS05195 (WP_173073673.1, 278 aa)
  L-leucine + 2-oxoglutarate = 4-methyl-2-oxopentanoate + L-glutamate
- AspB, Alanine aminotransferase (COG0436; EC 2.6.1.2): FHG85_RS03120 (WP_173072911.1, 370 aa), FHG85_RS05975 (WP_173073957.1, 439 aa), FHG85_RS07780 (WP_173074636.1, 397 aa), FHG85_RS11735 (WP_173076114.1, 399 aa), FHG85_RS12470 (WP_173076410.1, 372 aa)
  L-alanine + 2-oxoglutarate = pyruvate + L-glutamate
Not found in this genome: TyrB (COG1448)
